KDO(2)-lipid A biosynthesis in Candidatus Endolissoclinum faulkneri L5

Class: Glycolipid biosynthesis. Proteins placed by automatic annotation (unreviewed entries).

Other members. Genes: acpP (P856_390, V9TSN9)
